One subsystem of Aliivibrio_sp__A10_bc56__testmultiplegenomes_RAST_fbamodel_SEED_model (TheMEMOLab/SalmonMicrobialGenomeAtlas_SMGA), a genome-scale metabolic model of Aliivibrio sp.: 3 reactions and 7 genes.
The model file names no subsystems; reactions are grouped by the subsystem or pathway that their identifiers have in BiGG, VMH, KEGG or MetaCyc, so a group may be only a fragment of its pathway.

reaction | equation | compartment | EC | gene rule | PMID
thiosulfate:cyanide sulfurtranserase | HCN + H2S2O3 <=> H+ + Sulfite + Thiocyanate | cytosol_0 | 2.8.1.1 | Aliivibrio_sp._A10_bc56__testmultiplegenomes.RAST.CDS.946 | -
hydrogen-sulfide:NADP+ oxidoreductase | 3 NADPH + 3 H+ + Sulfite => 3 H2O + 3 NADP + H2S | cytosol_0 | 1.8.1.2, 1.8.2.2 | (Aliivibrio_sp._A10_bc56__testmultiplegenomes.RAST.CDS.1387 or Aliivibrio_sp._A10_bc56__testmultiplegenomes.RAST.CDS.1386) and Aliivibrio_sp._A10_bc56__testmultiplegenomes.RAST.CDS.1385 | -
adenosine 3 5 bisphosphate sulfite oxidized thioredoxin oxidoreductase 3 phosphoadenosine 5 phosphosulfate forming | 3-phosphoadenylylsulfate + trdrd => Adenosine 3-5-bisphosphate + H+ + Sulfite + trdox | cytosol_0 | 1.8.4.8 | Aliivibrio_sp._A10_bc56__testmultiplegenomes.RAST.CDS.1388 or (Aliivibrio_sp._A10_bc56__testmultiplegenomes.RAST.CDS.2931 or Aliivibrio_sp._A10_bc56__testmultiplegenomes.RAST.CDS.1125) | -

Genes: Aliivibrio_sp._A10_bc56__testmultiplegenomes.RAST.CDS.1387, Aliivibrio_sp._A10_bc56__testmultiplegenomes.RAST.CDS.1386, Aliivibrio_sp._A10_bc56__testmultiplegenomes.RAST.CDS.1385, Aliivibrio_sp._A10_bc56__testmultiplegenomes.RAST.CDS.946, Aliivibrio_sp._A10_bc56__testmultiplegenomes.RAST.CDS.1388, Aliivibrio_sp._A10_bc56__testmultiplegenomes.RAST.CDS.2931, Aliivibrio_sp._A10_bc56__testmultiplegenomes.RAST.CDS.1125

Subsystem: Sulfur metabolism